A KEGG organism pathway
Organism: Pseudomonas sichuanensis (Prokaryotes > Bacteria > other Gammaproteobacteria > Pseudomonas)
Genes are placed on KEGG's reference pathway by orthology. The organism may not use every step.

[Reaction sequence 1]
(1) Pyruvate + Thiamin diphosphate => 2-(alpha-Hydroxyethyl)thiamine diphosphate. Pyruvate + Thiamin diphosphate <=> 2-(alpha-Hydroxyethyl)thiamine diphosphate + CO2 (R00014, EC 1.2.4.1). Catalysed by pyruvate dehydrogenase E1 component: aceE (LOY51_01930), mdeB (LOY51_04820).
(2) 2-(alpha-Hydroxyethyl)thiamine diphosphate + Enzyme N6-(lipoyl)lysine <=> [Dihydrolipoyllysine-residue acetyltransferase] S-acetyldihydrolipoyllysine + Thiamin diphosphate (R03270, EC 1.2.4.1). Catalysed by pyruvate dehydrogenase E1 component: aceE, mdeB.
(3) [Dihydrolipoyllysine-residue acetyltransferase] S-acetyldihydrolipoyllysine <=> Acetyl-CoA + Enzyme N6-(dihydrolipoyl)lysine. Acetyl-CoA + Enzyme N6-(dihydrolipoyl)lysine <=> CoA + [Dihydrolipoyllysine-residue acetyltransferase] S-acetyldihydrolipoyllysine (R02569, EC 2.3.1.12). Catalysed by pyruvate dehydrogenase E2 component (dihydrolipoyllysine-residue acetyltransferase): aceF (LOY51_01925), LOY51_23880.
  Alternative to steps 1-3: Pyruvate => Acetyl-CoA. Pyruvate + CoA + NAD+ <=> Acetyl-CoA + CO2 + NADH + H+ (R00209, EC 1.2.1.104). Catalysed by pyruvate dehydrogenase E1 component: aceE, mdeB; dihydrolipoyl dehydrogenase: lpdA (LOY51_18745), lpdA (LOY51_19595), lpdA (LOY51_26745); pyruvate dehydrogenase E2 component (dihydrolipoyllysine-residue acetyltransferase): aceF, LOY51_23880.
(4) Enzyme N6-(dihydrolipoyl)lysine <=> Enzyme N6-(lipoyl)lysine. Enzyme N6-(dihydrolipoyl)lysine + NAD+ <=> Enzyme N6-(lipoyl)lysine + NADH + H+ (R07618, EC 1.8.1.4). Catalysed by dihydrolipoyl dehydrogenase: lpdA.

[Reaction sequence 2]
(1) Phosphoenolpyruvate + CO2 => Oxaloacetate. Orthophosphate + Oxaloacetate <=> H2O + Phosphoenolpyruvate + CO2 (R00345, EC 4.1.1.31). Catalysed by phosphoenolpyruvate carboxylase: ppc (LOY51_06075).
(2) Oxaloacetate <=> (S)-Malate. (S)-Malate + NAD+ <=> Oxaloacetate + NADH + H+ (R00342, EC 1.1.1.37). Catalysed by malate dehydrogenase: LOY51_10405.

[Further reactions]
  (S)-Malate <=> Pyruvate + CO2. (S)-Malate + NADP+ <=> Pyruvate + CO2 + NADPH + H+ (R00216, EC 1.1.1.40). Catalysed by malate dehydrogenase (oxaloacetate-decarboxylating)(NADP+): LOY51_25375.
  Acetyl-CoA <=> Acetyl phosphate. Acetyl-CoA + Orthophosphate <=> CoA + Acetyl phosphate (R00230, EC 2.3.1.8). Catalysed by phosphate acetyltransferase: pta (LOY51_22670).
  Pyruvate <=> Phosphoenolpyruvate. ATP + Pyruvate + H2O <=> AMP + Phosphoenolpyruvate + Orthophosphate (R00199, EC 2.7.9.2). Catalysed by pyruvate, water dikinase: ppsA (LOY51_19225).
  Phosphoenolpyruvate => Pyruvate. ATP + Pyruvate <=> ADP + Phosphoenolpyruvate (R00200, EC 2.7.1.40). Catalysed by pyruvate kinase: pyk (LOY51_08670), pyk (LOY51_22195).
  Acetate <=> Acetyl adenylate. ATP + Acetate <=> Diphosphate + Acetyl adenylate (R00316, EC 6.2.1.1). Catalysed by acetyl-CoA synthetase: acs (LOY51_03890), LOY51_18460, acs (LOY51_19740).
  Acetyl adenylate <=> Acetyl-CoA. Acetyl adenylate + CoA <=> AMP + Acetyl-CoA (R00236, EC 6.2.1.1). Catalysed by acetyl-CoA synthetase: acs, LOY51_18460.
  Acetyl-CoA => Acetoacetyl-CoA. 2 Acetyl-CoA <=> CoA + Acetoacetyl-CoA (R00238, EC 2.3.1.9). Catalysed by acetyl-CoA C-acetyltransferase: LOY51_04360, LOY51_12215, LOY51_18450, LOY51_23665.
  Acetyl-CoA => (S)-Malate. (S)-Malate + CoA <=> Acetyl-CoA + H2O + Glyoxylate (R00472, EC 2.3.3.9). Catalysed by malate synthase: LOY51_02015.
  Pyruvate => Oxaloacetate. ATP + Pyruvate + HCO3- <=> ADP + Orthophosphate + Oxaloacetate (R00344, EC 6.4.1.1). Catalysed by pyruvate carboxylase subunit A: LOY51_26640; pyruvate carboxylase subunit B: oadA (LOY51_26635).
  Oxaloacetate => Pyruvate. Oxaloacetate <=> Pyruvate + CO2 (R00217, EC 4.1.1.112). Catalysed by oxaloacetate decarboxylase: LOY51_05290.
  Acetate <=> Acetyl-CoA. Succinyl-CoA + Acetate <=> Acetyl-CoA + Succinate (R10343, EC 2.8.3.18). Catalysed by succinyl-CoA:acetate CoA-transferase: LOY51_00555.
  Acetyl-CoA => Malonyl-CoA. ATP + Acetyl-CoA + HCO3- <=> ADP + Orthophosphate + Malonyl-CoA (R00742, EC 6.4.1.2). Catalysed by acetyl-CoA carboxylase, biotin carboxylase subunit: accC (LOY51_23855); acetyl-CoA carboxylase carboxyl transferase subunit alpha: LOY51_20845; acetyl-CoA carboxylase carboxyl transferase subunit beta: accD (LOY51_08230); acetyl-CoA carboxylase biotin carboxyl carrier protein: accB (LOY51_23850).
  Acetyl-CoA => alpha-Isopropylmalate. alpha-Isopropylmalate + CoA <=> Acetyl-CoA + 3-Methyl-2-oxobutanoic acid + H2O (R01213, EC 2.3.3.13). Catalysed by 2-isopropylmalate synthase: leuA (LOY51_21315).
  (R)-Lactate => Pyruvate. (R)-Lactate + Acceptor <=> Pyruvate + Reduced acceptor (R00297, EC 1.1.99.6). Catalysed by D-lactate dehydrogenase: LOY51_03700.
  (R)-Lactate <=> Pyruvate. (R)-Lactate + NAD+ <=> Pyruvate + NADH + H+ (R00704, EC 1.1.1.28). Catalysed by D-lactate dehydrogenase: LOY51_06570.
  Oxaloacetate <=> Phosphoenolpyruvate. ATP + Oxaloacetate <=> ADP + Phosphoenolpyruvate + CO2 (R00341, EC 4.1.1.49). Catalysed by phosphoenolpyruvate carboxykinase (ATP): LOY51_01425.
  Phosphoenolpyruvate => Pyruvate. Nucleoside triphosphate + Pyruvate <=> NDP + Phosphoenolpyruvate (R02320, EC 2.7.1.40). Catalysed by pyruvate kinase: pyk.
  (S)-Malate <=> Fumarate. (S)-Malate <=> Fumarate + H2O (R01082, EC 4.2.1.2). Catalysed by fumarate hydratase, class I: LOY51_22205; fumarate hydratase, class II: LOY51_07265, LOY51_21695.
  (S)-Malate <=> Oxaloacetate. (S)-Malate + FAD <=> Oxaloacetate + FADH2 (R01257, EC 1.1.5.4). Catalysed by malate dehydrogenase (quinone): mqo (LOY51_08920), mqo (LOY51_17555), mqo (LOY51_20330), mqo (LOY51_22795).
  (S)-Lactate => Pyruvate. (S)-Lactate + 2 Ferricytochrome c <=> Pyruvate + 2 Ferrocytochrome c + 2 H+ (R00196, EC 1.1.2.3). Catalysed by L-lactate dehydrogenase (cytochrome): lldD (LOY51_03705).
  Ethanol <=> Acetaldehyde. Ethanol + NADP+ <=> Acetaldehyde + NADPH + H+ (R00746, EC 1.1.1.2). Catalysed by alcohol dehydrogenase (NADP+): LOY51_16545.
  Acetaldehyde <=> Acetate. Acetaldehyde + NAD+ + H2O <=> Acetate + NADH + H+ (R00710, EC 1.2.1.3). Catalysed by aldehyde dehydrogenase (NAD+): LOY51_15665.
  Acetaldehyde <=> Acetate. Acetaldehyde + NADP+ + H2O <=> Acetate + NADPH + H+ (R00711, EC 1.2.1.-). Catalysed by aldehyde dehydrogenase: LOY51_03240.
  Ethanol <=> Acetaldehyde. Ethanol + NAD+ <=> Acetaldehyde + NADH + H+ (R00754, EC 1.1.1.1). Catalysed by S-(hydroxymethyl)glutathione dehydrogenase / alcohol dehydrogenase: LOY51_20805; alcohol dehydrogenase: yiaY (LOY51_14150).
  (R)-S-Lactoylglutathione => (R)-Lactate. (R)-S-Lactoylglutathione + H2O <=> Glutathione + (R)-Lactate (R01736, EC 3.1.2.6). Catalysed by hydroxyacylglutathione hydrolase: gloB (LOY51_18525), LOY51_22680.
  Methylglyoxal => (R)-Lactate. (R)-Lactate <=> Methylglyoxal + H2O (R09796, EC 4.2.1.130). Catalysed by D-lactate dehydratase / protein deglycase: hchA (LOY51_12820).
  (R)-S-Lactoylglutathione <=> Methylglyoxal. (R)-S-Lactoylglutathione <=> Glutathione + Methylglyoxal (R02530, EC 4.4.1.5). Catalysed by lactoylglutathione lyase: gloA (LOY51_11310).

[Other genes on the map]
  LOY51_04575: D-glycerate dehydrogenase [K00090; EC 1.1.1.79, 1.1.1.81, 1.1.1.215]
  LOY51_25755: fumarylacetoacetate hydrolase family protein [K29029; EC 5.3.2.2]

[Compounds on the reference map, across all species]
Pyruvate; Acetyl-CoA; Acetate; Oxaloacetate; Succinate; Formate; Thiamin diphosphate; Phosphoenolpyruvate; Malonyl-CoA; Acetaldehyde; Fumarate; (S)-Malate; (S)-Lactate; Acetyl phosphate; (R)-Lactate; Acetoacetyl-CoA; (S)-Lactaldehyde; Ethanol; Methylglyoxal; (R)-Lactaldehyde; (R)-2-Hydroxybutane-1,2,4-tricarboxylate; (R)-2-Ethylmalate; alpha-Isopropylmalate; Acetylenedicarboxylate; (R)-S-Lactoylglutathione; 2-Hydroxyethylenedicarboxylate; 2-(alpha-Hydroxyethyl)thiamine diphosphate; Acetyl adenylate; 2-Propylmalate; Enzyme N6-(lipoyl)lysine; Enzyme N6-(dihydrolipoyl)lysine; [Dihydrolipoyllysine-residue acetyltransferase] S-acetyldihydrolipoyllysine

The pathway described above: Pyruvate metabolism - Pseudomonas sichuanensis
KEGG pathway psih00620
Class: Metabolism > Carbohydrate metabolism

[Modules complete in this genome]
  CAM (Crassulacean acid metabolism), dark (M00168)
  Pyruvate oxidation, pyruvate => acetyl-CoA (M00307)

[Related pathways]
  Glycolysis / Gluconeogenesis; Citrate cycle (TCA cycle); Fatty acid biosynthesis; Alanine, aspartate and glutamate metabolism; Glycine, serine and threonine metabolism; Valine, leucine and isoleucine biosynthesis; Lysine biosynthesis; Glyoxylate and dicarboxylate metabolism; Propanoate metabolism; Butanoate metabolism; Nicotinate and nicotinamide metabolism
